Organism: Musa acuminata
Source: MapMan bin assignment (PLAZA 5.0)

Ubiquitin adaptor protein (16):
Ma02_g19730, Ma02_g21740, Ma03_g09690, Ma05_g03400, Ma05_g06680, Ma05_g14290, Ma05_g18460, Ma06_g19060, Ma07_g24910, Ma08_g32970, Ma09_g15590, Ma09_g17290, Ma10_g11080, Ma10_g14970, Ma10_g15030, Ma11_g16480

Deubiquitination (7):
Ma10_g19810, Ma08_g17840, Ma11_g01790, Ma05_g17070, Ma05_g08750, Ma03_g25510, Ma11_g20500

MapMan bin: Vesicle trafficking > endocytic trafficking > ubiquitylated cargo adaptation
Identifier: 22.4.3
Parent bin: Vesicle trafficking > endocytic trafficking
Child terms with annotated genes: Vesicle trafficking > endocytic trafficking > ubiquitylated cargo adaptation > ubiquitin adaptor protein (TOL) (16); Vesicle trafficking > endocytic trafficking > ubiquitylated cargo adaptation > cargo deubiquitination (7)
